One subsystem of EMBL GEMs Pseudooceanicola marinus CECT 7751, a genome-scale metabolic model of Pseudooceanicola marinus CECT 7751: 76 reactions and 84 genes.
The model file names no subsystems; reactions are grouped by the subsystem or pathway that their identifiers have in BiGG, VMH, KEGG or MetaCyc, so a group may be only a fragment of its pathway.

1. 2 Phosphoglycolate transport inout via proton symport
   H+ [extracellular space] + 2-Phosphoglycolate [extracellular space] ⇌ 2-Phosphoglycolate [cytosol] + H+ [cytosol]

2. 3  AMP transport inout via proton symport
   3'-AMP [extracellular space] + H+ [extracellular space] ⇌ H+ [cytosol] + 3'-AMP [cytosol]

3. 3  CMP transport in via proton symport
   3'-cmp [extracellular space] + H+ [extracellular space] ⇌ H+ [cytosol] + 3'-cmp [cytosol]

4. Guanosine 3  phsophate transport inout via proton symport
   3'-GMP [extracellular space] + H+ [extracellular space] ⇌ H+ [cytosol] + 3'-GMP [cytosol]

5. 3  UMP transport in via proton symport
   3'-UMP [extracellular space] + H+ [extracellular space] ⇌ H+ [cytosol] + 3'-UMP [cytosol]

6. 4 aminobenzoate extracellular to cytosol
   4-Aminobenzoate [extracellular space] ⇌ 4-Aminobenzoate [cytosol]

7. L-alanine transport via ABC system
   ATP [cytosol] + H2O [cytosol] + L-Alanine [extracellular space] → ADP [cytosol] + L-Alanine [cytosol] + H+ [cytosol] + Phosphate [cytosol]
   Genes: WP_085886815.1 and WP_085887344.1 and WP_085887346.1 and WP_085888986.1 and WP_085889066.1

8. Cadminum transport out via antiport
   Cadmium [cytosol] + H+ [extracellular space] + Potassium [extracellular space] → H+ [cytosol] + Potassium [cytosol] + Cadmium [extracellular space]
   Genes: WP_085889166.1

9. Oligo-cellulose (6) transport via ABC system
   ATP [cytosol] + H2O [cytosol] + Cellulose (n=6 repeating units) [extracellular space] → ADP [cytosol] + H+ [cytosol] + Phosphate [cytosol] + Cellulose (n=6 repeating units) [cytosol]

10. Choline sulfate transport in via ABC system
   ATP [cytosol] + H2O [cytosol] + Choline sulfate [extracellular space] → ADP [cytosol] + H+ [cytosol] + Phosphate [cytosol] + Choline sulfate [cytosol]

11. Citrate transport in via Ni complex
   Citrate [extracellular space] + H+ [extracellular space] + Nickel [extracellular space] → Citrate [cytosol] + H+ [cytosol] + Nickel [cytosol]

12. Cobalt (Co+2) transport via diffusion (extracellular to cytoplasm)
   Co2+ [cytosol] ⇌ Co2+ [extracellular space]

13. D-alanine transport via proton symport
   D-Alanine [extracellular space] + H+ [extracellular space] ⇌ D-Alanine [cytosol] + H+ [cytosol]
   Genes: WP_085888931.1

14. Dodecanoate transport via proton symport
   Dodecanoate (n-C12:0) [periplasm] + H+ [periplasm] → Dodecanoate (n-C12:0) [cytosol] + H+ [cytosol]
   Genes: WP_085889640.1

15. Dextrin transport in via proton symport
   H+ [extracellular space] + Dextrin [extracellular space] → H+ [cytosol] + Dextrin [cytosol]

16. D-serine transport via proton symport
   H+ [extracellular space] + D-Serine [extracellular space] ⇌ H+ [cytosol] + D-Serine [cytosol]
   Genes: WP_085888931.1

17. 1-deoxy-d-xyluose transport
   1-deoxy-D-xylulose [extracellular space] ⇌ 1-deoxy-D-xylulose [periplasm]

18. Iron (II) transport via ABC system
   ATP [cytosol] + H2O [cytosol] + Fe2+ [extracellular space] → ADP [cytosol] + Fe2+ [cytosol] + H+ [cytosol] + Phosphate [cytosol]
   Genes: WP_085889969.1 or (WP_085887190.1 and WP_085889008.1) or (WP_085886877.1 and WP_085888394.1 and WP_085890139.1)

19. Iron (III) transport via ABC system, EC 3.6.3.30
   ATP [cytosol] + H2O [cytosol] + Fe3+ [extracellular space] → ADP [cytosol] + Fe3+ [cytosol] + H+ [cytosol] + Phosphate [cytosol]
   Genes: WP_085887190.1 and WP_085889008.1

20. Iron  III  dicitrate transport via ABC system
   ATP [cytosol] + H2O [cytosol] + 2 Citrate [extracellular space] + Fe3+ [extracellular space] → ADP [cytosol] + 2 Citrate [cytosol] + Fe3+ [cytosol] + H+ [cytosol] + Phosphate [cytosol]
   Genes: WP_085886181.1 and WP_085886183.1 and WP_085886677.1

21. D-fructose transport via PEP:Pyr PTS
   Phosphoenolpyruvate [cytosol] + D-Fructose [extracellular space] → D-Fructose 1-phosphate [cytosol] + Pyruvate [cytosol]
   Genes: WP_085889601.1

22. Fumarate reversible transport via symport
   Fumarate [extracellular space] + H+ [extracellular space] ⇌ Fumarate [cytosol] + H+ [cytosol]
   Genes: WP_085886439.1

23. D-galactonate transport via proton symport, reversible
   D-Galactonate [extracellular space] + H+ [extracellular space] ⇌ D-Galactonate [cytosol] + H+ [cytosol]

24. D galactose transport in via proton symport
   D-Galactose [extracellular space] + H+ [extracellular space] → D-Galactose [cytosol] + H+ [cytosol]
   Genes: WP_085890006.1

25. D-glucose transport via ABC system, EC 3.6.3.17
   ATP [cytosol] + H2O [cytosol] + D-Glucose [extracellular space] → ADP [cytosol] + D-Glucose [cytosol] + H+ [cytosol] + Phosphate [cytosol]
   Genes: WP_085889783.1 and WP_085889784.1 and WP_085889785.1

26. L-glutamate transport via ABC system, EC 3.6.3.21
   ATP [cytosol] + H2O [cytosol] + L-Glutamate [extracellular space] → ADP [cytosol] + L-Glutamate [cytosol] + H+ [cytosol] + Phosphate [cytosol]
   Genes: WP_085887134.1 and WP_085887135.1

27. Glucan transport via ATP transporter
   ATP [cytosol] + H2O [cytosol] + Beta-1,3/1,4-glucan (Barley, n=6, Glc beta1->3,4 Glc) [extracellular space] → ADP [cytosol] + H+ [cytosol] + Phosphate [cytosol] + Beta-1,3/1,4-glucan (Barley, n=6, Glc beta1->3,4 Glc) [cytosol]

28. Glucan transport via ATP transporter
   ATP [cytosol] + H2O [cytosol] + Beta-1,3/1,4-glucan (Barley, n=4, Glc beta1->3,4 Glc) [extracellular space] → ADP [cytosol] + H+ [cytosol] + Phosphate [cytosol] + Beta-1,3/1,4-glucan (Barley, n=4, Glc beta1->3,4 Glc) [cytosol]

29. Glycine transport via ABC system
   ATP [cytosol] + H2O [cytosol] + Glycine [periplasm] → ADP [cytosol] + Glycine [cytosol] + H+ [cytosol] + Phosphate [cytosol]
   Genes: WP_085890203.1 and WP_085890204.1 and WP_085890205.1 and WP_085890243.1

30. Glycine betaine transport via proton symport, reversible
   Glycine betaine [extracellular space] + H+ [extracellular space] ⇌ Glycine betaine [cytosol] + H+ [cytosol]
   Genes: WP_085886751.1 or WP_085886807.1

31. Sn-Glycerol 3-phosphate transport via ABC system, EC 3.6.3.20
   ATP [cytosol] + H2O [cytosol] + Glycerol 3-phosphate [extracellular space] → ADP [cytosol] + Glycerol 3-phosphate [cytosol] + H+ [cytosol] + Phosphate [cytosol]
   Genes: (WP_085889811.1 and WP_085889812.1 and WP_085889813.1) or (WP_085887670.1 and WP_085887671.1 and WP_085887672.1 and WP_085887673.1)

32. Hexadecanoate transport via proton symport
   H+ [periplasm] + Hexadecanoate (n-C16:0) [periplasm] → H+ [cytosol] + Hexadecanoate (n-C16:0) [cytosol]
   Genes: WP_085887791.1

33. Hexanesulfonate transport via ABC system
   ATP [cytosol] + H2O [cytosol] + Hexanesulfonate [extracellular space] → ADP [cytosol] + H+ [cytosol] + Phosphate [cytosol] + Hexanesulfonate [cytosol]

34. L-isoleucine transport via ABC system
   ATP [cytosol] + H2O [cytosol] + L-Isoleucine [extracellular space] → ADP [cytosol] + H+ [cytosol] + L-Isoleucine [cytosol] + Phosphate [cytosol]
   Genes: WP_085886815.1 and WP_085887344.1 and WP_085887346.1 and WP_085888986.1 and WP_085889066.1

35. L-leucine transport via ABC system
   ATP [cytosol] + H2O [cytosol] + L-Leucine [extracellular space] → ADP [cytosol] + H+ [cytosol] + L-Leucine [cytosol] + Phosphate [cytosol]
   Genes: (WP_085886813.1 and WP_085886815.1 and WP_085887344.1 and WP_085887346.1 and WP_085888986.1) or (WP_085886815.1 and WP_085887344.1 and WP_085887346.1 and WP_085888986.1 and WP_085889066.1)

36. Laminoribiose transport via ABC-transporter
   ATP [cytosol] + H2O [cytosol] + Laminaribiose [extracellular space] → ADP [cytosol] + H+ [cytosol] + Phosphate [cytosol] + Laminaribiose [cytosol]

37. L lysine transport out via proton antiport reversible
   L-Lysine [cytosol] + H+ [extracellular space] → H+ [cytosol] + L-Lysine [extracellular space]
   Genes: WP_085889917.1

38. L malate reversible transport via proton symport
   H+ [extracellular space] + L-Malate [extracellular space] ⇌ H+ [cytosol] + L-Malate [cytosol]
   Genes: WP_085886439.1

39. Maltose transport via ABC system, EC 3.6.3.19
   ATP [cytosol] + H2O [cytosol] + Maltose [extracellular space] → ADP [cytosol] + H+ [cytosol] + Maltose [cytosol] + Phosphate [cytosol]
   Genes: WP_085889783.1 and WP_085889784.1 and WP_085889785.1

40. MALTHPabc
   ATP [cytosol] + H2O [cytosol] + Maltoheptaose [extracellular space] → ADP [cytosol] + H+ [cytosol] + Maltoheptaose [cytosol] + Phosphate [cytosol]
   Genes: WP_085889783.1 and WP_085889784.1 and WP_085889785.1

41. MAN1P transport inout via proton symport
   H+ [extracellular space] + D-Mannose 1-phosphate [extracellular space] ⇌ H+ [cytosol] + D-Mannose 1-phosphate [cytosol]

42. L-methionine transport via ABC system
   ATP [cytosol] + H2O [cytosol] + L-Methionine [extracellular space] → ADP [cytosol] + H+ [cytosol] + L-Methionine [cytosol] + Phosphate [cytosol]
   Genes: WP_085887610.1 and WP_085887611.1 and WP_085887612.1

43. Magnesium transport in/out via permease (no H+)
   Magnesium [extracellular space] → Magnesium [cytosol]
   Genes: WP_085887985.1 or WP_085889465.1

44. Manganese transport via ABC system, EC 3.6.3.35
   ATP [cytosol] + H2O [cytosol] + Mn2+ [extracellular space] → ADP [cytosol] + H+ [cytosol] + Mn2+ [cytosol] + Phosphate [cytosol]
   Genes: WP_085886942.1

45. NADH: quinone oxidoreductas, NQR-type
   4 H+ [cytosol] + Sodium [cytosol] + Nicotinamide adenine dinucleotide - reduced [cytosol] + Ubiquinone-8 [cytosol] → Nicotinamide adenine dinucleotide [cytosol] + Ubiquinol-8 [cytosol] + 3 H+ [periplasm] + Sodium [periplasm]
   Genes: WP_085888303.1 and WP_085888304.1 and WP_085888305.1 and WP_085888306.1 and WP_085888307.1 and WP_085888308.1

46. Sodium proton antiporter (H:NA is 2)
   Sodium [cytosol] + 2 H+ [extracellular space] → 2 H+ [cytosol] + Sodium [extracellular space]
   Genes: WP_085888646.1

47. Ammonia ireversible transport (periplasm)
   H+ [periplasm] + Ammonium [periplasm] → H+ [cytosol] + Ammonium [cytosol]
   Genes: WP_085889003.1

48. O-antigen unit (O5) translocase
   H+ [periplasm] + Undecaprenyl diphosphate galactose-rhamnose-mannose-abequose-acetyl [cytosol] → H+ [cytosol] + Undecaprenyl diphosphate galactose-rhamnose-mannose-abequose-acetyl [periplasm]

49. O-antigen unit (O5) translocase
   Undecaprenyl diphosphate galactose-rhamnose-mannose-abequose-acetyl [periplasm] → Undecaprenyl diphosphate galactose-rhamnose-mannose-abequose-acetyl [extracellular space]

50. Octadecanoate transport via proton symport
   H+ [periplasm] + Octadecanoate (n-C18:0) [periplasm] → H+ [cytosol] + Octadecanoate (n-C18:0) [cytosol]
   Genes: WP_085889007.1

51. Octadecenoate transport via proton symport
   H+ [periplasm] + Octadecenoate (n-C18:1) [periplasm] → H+ [cytosol] + Octadecenoate (n-C18:1) [cytosol]
   Genes: WP_085889007.1

52. Phosphate transport via ABC system, EC 3.6.3.27
   ATP [cytosol] + H2O [cytosol] + Phosphate [extracellular space] → ADP [cytosol] + H+ [cytosol] + 2 Phosphate [cytosol]
   Genes: WP_085886771.1

53. Putrescine transport via ABC system, EC 3.6.3.31
   ATP [cytosol] + H2O [cytosol] + Putrescine [extracellular space] → ADP [cytosol] + H+ [cytosol] + Phosphate [cytosol] + Putrescine [cytosol]
   Genes: WP_085889634.1 and WP_085889635.1 and WP_085889636.1 and WP_085889637.1

54. Agmatine/putrescine antiporter (periplasm)
   Putrescine [cytosol] + Agmatine [periplasm] ⇌ Agmatine [cytosol] + Putrescine [periplasm]

55. D-ribose transport via ABC system, EC 3.6.3.17
   ATP [cytosol] + H2O [cytosol] + D-Ribose [extracellular space] → ADP [cytosol] + H+ [cytosol] + Phosphate [cytosol] + D-Ribose [cytosol]
   Genes: (WP_085889783.1 and WP_085889784.1 and WP_085889785.1) or (WP_085886570.1 and WP_085886571.1 and WP_085886572.1 and WP_085886664.1)

56. SKMt2
   H+ [extracellular space] + Shikimate [extracellular space] ⇌ H+ [cytosol] + Shikimate [cytosol]
   Genes: WP_085886009.1

57. Sulfate transport in via proton symport
   H+ [extracellular space] + Sulfate [extracellular space] → H+ [cytosol] + Sulfate [cytosol]
   Genes: WP_085887465.1 or WP_085887957.1

58. Sulfur diffusion
   Sulfur [extracellular space] ⇌ Sulfur [cytosol]
   Genes: none (spontaneous)

59. Sucrose ABC transporter (periplasm)
   ATP [cytosol] + H2O [cytosol] + Sucrose [periplasm] → ADP [cytosol] + H+ [cytosol] + Phosphate [cytosol] + Sucrose [cytosol]
   Genes: WP_085889783.1 and WP_085889817.1 and WP_085889818.1 and WP_085889819.1

60. Sulfate transport via ABC system, EC 3.6.3.25
   ATP [cytosol] + H2O [cytosol] + Sulfate [extracellular space] → ADP [cytosol] + H+ [cytosol] + Phosphate [cytosol] + Sulfate [cytosol]
   Genes: WP_085887957.1

61. Taurine transport via ABC system, EC 3.6.3.36
   ATP [cytosol] + H2O [cytosol] + Taurine [extracellular space] → ADP [cytosol] + H+ [cytosol] + Phosphate [cytosol] + Taurine [cytosol]
   Genes: WP_085886453.1 and WP_085886454.1 and WP_085886651.1

62. Thiamine transport via ABC system
   ATP [cytosol] + H2O [cytosol] + Thiamin [extracellular space] → ADP [cytosol] + H+ [cytosol] + Phosphate [cytosol] + Thiamin [cytosol]
   Genes: WP_085889662.1 and WP_085889663.1 and WP_085889717.1

63. Trehalose  transport via ABC system
   ATP [cytosol] + H2O [cytosol] + Trehalose [extracellular space] → ADP [cytosol] + H+ [cytosol] + Phosphate [cytosol] + Trehalose [cytosol]
   Genes: WP_085889783.1 and WP_085889784.1 and WP_085889785.1

64. Thiosulfate transport via ABC system, EC 3.6.3.25
   ATP [cytosol] + H2O [cytosol] + Thiosulfate [extracellular space] → ADP [cytosol] + H+ [cytosol] + Phosphate [cytosol] + Thiosulfate [cytosol]
   Genes: WP_085887957.1

65. Tetradecanoate transport via proton symport
   H+ [periplasm] + Tetradecanoate (n-C14:0) [periplasm] → H+ [cytosol] + Tetradecanoate (n-C14:0) [cytosol]
   Genes: WP_085889640.1

66. L-valine transport via ABC system
   ATP [cytosol] + H2O [cytosol] + L-Valine [extracellular space] → ADP [cytosol] + H+ [cytosol] + Phosphate [cytosol] + L-Valine [cytosol]
   Genes: WP_085886815.1 and WP_085887344.1 and WP_085887346.1 and WP_085888986.1 and WP_085889066.1

67. Xanthine transport in via proton symport
   H+ [extracellular space] + Xanthine [extracellular space] → H+ [cytosol] + Xanthine [cytosol]
   Genes: WP_085889674.1

68. Xylotriose ABC transport
   ATP [cytosol] + H2O [cytosol] + Xylotriose [extracellular space] → ADP [cytosol] + H+ [cytosol] + Phosphate [cytosol] + Xylotriose [cytosol]

69. D-xylose transport via ABC system
   ATP [cytosol] + H2O [cytosol] + D-Xylose [extracellular space] → ADP [cytosol] + H+ [cytosol] + Phosphate [cytosol] + D-Xylose [cytosol]
   Genes: (WP_085889774.1 and WP_085889775.1 and WP_085889912.1) or (WP_085889783.1 and WP_085889784.1 and WP_085889785.1)

70. Xylobiose ABC transport
   ATP [cytosol] + H2O [cytosol] + Xylobiose [extracellular space] → ADP [cytosol] + H+ [cytosol] + Phosphate [cytosol] + Xylobiose [cytosol]

71. Copper transport via ABC system, EC 3.6.3.4
   ATP [cytosol] + H2O [cytosol] + Cu2+ [extracellular space] → ADP [cytosol] + Cu2+ [cytosol] + H+ [cytosol] + Phosphate [cytosol]

72. Copper export via ATPase, EC 3.6.3.4
   ATP [cytosol] + Cu2+ [cytosol] + H2O [cytosol] → ADP [cytosol] + H+ [cytosol] + Phosphate [cytosol] + Cu2+ [extracellular space]
   Genes: WP_085887149.1 or WP_085887247.1

73. Nitrite transport in via proton symport, reversible
   H+ [extracellular space] + Nitrite [extracellular space] ⇌ H+ [cytosol] + Nitrite [cytosol]

74. Nitrate transport in via nitrite antiport
   Nitrite [cytosol] + Nitrate [extracellular space] → Nitrate [cytosol] + Nitrite [extracellular space]
   Genes: WP_085885988.1

75. Zinc transport out via antiport
   Zinc [cytosol] + H+ [extracellular space] + Potassium [extracellular space] → H+ [cytosol] + Potassium [cytosol] + Zinc [extracellular space]
   Genes: WP_085889166.1

76. Zinc transport via ABC system, EC 3.6.3.5
   ATP [cytosol] + H2O [cytosol] + Zinc [extracellular space] → ADP [cytosol] + H+ [cytosol] + Phosphate [cytosol] + Zinc [cytosol]
   Genes: WP_085886942.1

Subsystem: Transport